# Redox homeostasis > tocopherol biosynthesis

Organism: Daucus carota
Source: MapMan bin assignment (PLAZA 5.0)

Redox homeostasis > tocopherol biosynthesis > tyrosine aminotransferase (1):
- DCAR_017122

Redox homeostasis > tocopherol biosynthesis > 4-hydroxyphenylpyruvate dioxygenase (HPPD) (1):
DCAR_023045

Redox homeostasis > tocopherol biosynthesis > homogentisate phytyltransferase (VTE2/HPT) (8):
- DCAR_004883
- DCAR_007687
- DCAR_017980
- DCAR_022795
- DCAR_027831
- DCAR_027835
- DCAR_027838
- DCAR_027843

Redox homeostasis > tocopherol biosynthesis > MPBQ-methyltransferase (VTE3) (1):
- DCAR_002695

Redox homeostasis > tocopherol biosynthesis > tocopherol cyclase (VTE1/TC) (1):
DCAR_003119

Redox homeostasis > tocopherol biosynthesis > phytol kinase (VTE5) (3):
DCAR_015646, DCAR_018948, DCAR_019048

Redox homeostasis > tocopherol biosynthesis > phytyl-phosphate kinase (VTE6) (2):
DCAR_013779, DCAR_019613

Identifier: 10.6
Parent bin: Redox homeostasis
Child terms with annotated genes: Redox homeostasis > tocopherol biosynthesis > tyrosine aminotransferase (1); Redox homeostasis > tocopherol biosynthesis > 4-hydroxyphenylpyruvate dioxygenase (HPPD) (1); Redox homeostasis > tocopherol biosynthesis > homogentisate phytyltransferase (VTE2/HPT) (8); Redox homeostasis > tocopherol biosynthesis > MPBQ-methyltransferase (VTE3) (1); Redox homeostasis > tocopherol biosynthesis > tocopherol cyclase (VTE1/TC) (1); Redox homeostasis > tocopherol biosynthesis > phytol kinase (VTE5) (3); Redox homeostasis > tocopherol biosynthesis > phytyl-phosphate kinase (VTE6) (2)
